Protein homeostasis > autophagy > phagophore expansion > ATG8/12-activating E1 protein (ATG7)
Petunia axillaris, MapMan bin assignment (PLAZA 5.0)

Identifier: 19.3.3.2
Parent bin: Protein homeostasis > autophagy > phagophore expansion

Genes assigned to this bin (1):
- Peaxi162Scf00010g03612
